EMBL GEMs Herbidospora sakaeratensis NBRC 102641: Valine, leucine and isoleucine degradation
Organism: Herbidospora sakaeratensis NBRC 102641
5 reactions and 2 genes.
The model file names no subsystems; reactions are grouped by the subsystem or pathway that their identifiers have in BiGG, VMH, KEGG or MetaCyc, so a group may be only a fragment of its pathway.

- H2O + 2-Methylprop-2-enoyl-CoA => (S)-3-Hydroxyisobutyryl-CoA in the cytosol. 3-hydroxyacyl-CoA dehydratase (3-hydroxyisobutyryl-CoA) (mitochondria) (EC 4.2.1.17), no gene assigned.
- H2O + Trans-2-Methylbut-2-enoyl-CoA <=> (S)-3-Hydroxy-2-methylbutyryl-CoA in the cytosol. 2 Methylprop 2 enoyl CoA  2 Methylbut 2 enoyl CoA (EC 4.2.1.17), encoded by WP_062335474.1.
- NAD+ + (S)-3-Hydroxy-2-methylbutyryl-CoA <=> H+ + NADH + 2-Methyl-3-acetoacetyl-CoA in the cytosol. 3 hydroxyacyl CoA dehydrogenase  2 Methylacetoacetyl CoA (EC 1.1.1.35), no gene assigned.
- CoA + 2-Methyl-3-acetoacetyl-CoA => Acetyl-CoA + Propanoyl-CoA in the cytosol. 2-Methylacetyl-CoA thiolase (EC 2.3.1.9), encoded by WP_062338929.1.
- (S)-3-Methyl-2-oxopentanoate + CoA + NAD+ => CO2 + NADH + 2-Methylbutanoyl-CoA in the cytosol. 2-oxoisovalerate dehydrogenase (acylating; 3-methyl-2-oxopentanoate) (EC 1.2.1.25), no gene assigned.

Genes: WP_062335474.1, WP_062338929.1